Lipoate biosynthesis in Acidibrevibacterium fodinaquatile G45-3

Genome GCF_003352165.1 (Alphaproteobacteria); 2 of 3 orthologous groups present.

- LipA, Lipoate synthase (COG0320; EC 2.8.1.8): DEF76_RS17630 (WP_114913409.1, 323 aa)
  [[Fe-S] cluster scaffold protein carrying a second [4Fe-4S](2+) cluster] + N(6)-octanoyl-L-lysyl-[protein] + 2 oxidized [2Fe-2S]-[ferredoxin] + 2 S-adenosyl-L-methionine + 4 H(+) = [[Fe-S] cluster scaffold protein] + N(6)-[(R)-dihydrolipoyl]-L-lysyl-[protein] + 4 Fe(3+) + 2 hydrogen sulfide + 2 5'-deoxyadenosine + 2 L-methionine + 2 reduced [2Fe-2S]-[ferredoxin]
- LipB, Lipoate-protein ligase B (COG0321; EC 2.3.1.181): DEF76_RS00535 (WP_114910653.1, 216 aa)
  octanoyl-[ACP] + L-lysyl-[protein] = N(6)-octanoyl-L-lysyl-[protein] + holo-[ACP] + H(+)
Not found in this genome: LplA (COG0095)
